Pathway: Thiamine metabolism - Xenorhabdus doucetiae
KEGG pathway xdo00730
Organism: Xenorhabdus doucetiae (Prokaryotes > Bacteria > Enterobacteria > Xenorhabdus)
Projected from a reference pathway through KEGG orthologs, so not all of it need apply to this organism.
Class: Metabolism > Metabolism of cofactors and vitamins

Thiamine biosynthesis, prokaryotes, AIR (+ DXP/tyrosine) => TMP/TPP (module M00127, complete in this genome):
1) Sulfur-carrier protein => Adenylyl-[sulfur-carrier protein]. Sulfur-carrier protein + ATP <=> Adenylyl-[sulfur-carrier protein] + Diphosphate (R07459, EC 2.7.7.73). Catalysed by sulfur carrier protein ThiS adenylyltransferase: thiF (XDD1_3617).
2) Adenylyl-[sulfur-carrier protein] => Thiocarboxy-[sulfur-carrier protein]. [Enzyme]-S-sulfanylcysteine + Adenylyl-[sulfur-carrier protein] + Reduced acceptor <=> AMP + Thiocarboxy-[sulfur-carrier protein] + [Enzyme]-cysteine + Acceptor (R07461, EC 2.8.1.4). Catalysed by tRNA uracil 4-sulfurtransferase: thiI (XDD1_0860).
3) New starting compound: L-Tyrosine => Iminoglycine. L-Tyrosine + S-Adenosyl-L-methionine + Reduced acceptor <=> Iminoglycine + 4-Cresol + 5'-Deoxyadenosine + L-Methionine + Acceptor (R10246, EC 4.1.99.19). Catalysed by 2-iminoacetate synthase: thiH (XDD1_3620).
4) 1-Deoxy-D-xylulose 5-phosphate + Iminoglycine + Thiocarboxy-[sulfur-carrier protein] => 2-[(2R,5Z)-2-Carboxy-4-methylthiazol-5(2H)-ylidene]ethyl phosphate. 1-Deoxy-D-xylulose 5-phosphate + Iminoglycine + Thiocarboxy-[sulfur-carrier protein] <=> 2-[(2R,5Z)-2-Carboxy-4-methylthiazol-5(2H)-ylidene]ethyl phosphate + Sulfur-carrier protein + 2 H2O (R10247, EC 2.8.1.10). Catalysed by thiazole synthase: thiG (XDD1_3619).
5) 2-[(2R,5Z)-2-Carboxy-4-methylthiazol-5(2H)-ylidene]ethyl phosphate => 2-(2-Carboxy-4-methylthiazol-5-yl)ethyl phosphate. Reaction R09977. No gene is listed for this step.
6) New starting compound: Aminoimidazole ribotide => 4-Amino-2-methyl-5-(phosphooxymethyl)pyrimidine. Aminoimidazole ribotide + S-Adenosyl-L-methionine <=> 4-Amino-2-methyl-5-(phosphooxymethyl)pyrimidine + 5'-Deoxyadenosine + L-Methionine + Formate + CO (R03472, EC 4.1.99.17). Catalysed by phosphomethylpyrimidine synthase: thiC (XDD1_3615).
7) 4-Amino-2-methyl-5-(phosphooxymethyl)pyrimidine => 4-Amino-5-hydroxymethyl-2-methylpyrimidine diphosphate. ATP + 4-Amino-2-methyl-5-(phosphooxymethyl)pyrimidine <=> ADP + 4-Amino-5-hydroxymethyl-2-methylpyrimidine diphosphate (R04509, EC 2.7.4.7). Catalysed by hydroxymethylpyrimidine/phosphomethylpyrimidine kinase: thiD (XDD1_2463).
8) 4-Amino-5-hydroxymethyl-2-methylpyrimidine diphosphate + 2-(2-Carboxy-4-methylthiazol-5-yl)ethyl phosphate => Thiamin monophosphate. 4-Amino-5-hydroxymethyl-2-methylpyrimidine diphosphate + 2-(2-Carboxy-4-methylthiazol-5-yl)ethyl phosphate <=> Thiamin monophosphate + Diphosphate + CO2 (R10712, EC 2.5.1.3). Catalysed by thiamine-phosphate pyrophosphorylase: thiE (XDD1_3616).
9) Thiamin monophosphate => Thiamin diphosphate. ATP + Thiamin monophosphate <=> ADP + Thiamin diphosphate (R00617, EC 2.7.4.16). Catalysed by thiamine-monophosphate kinase: thiL (XDD1_0841).

Thiamine salvage pathway, HMP/HET => TMP (module M00899, partly present):
1) 5-(2-Hydroxyethyl)-4-methylthiazole => 4-Methyl-5-(2-phosphooxyethyl)thiazole. Reaction R04448. No gene is listed for this step.
2) New starting compound: 4-Amino-5-hydroxymethyl-2-methylpyrimidine => 4-Amino-2-methyl-5-(phosphooxymethyl)pyrimidine. ATP + 4-Amino-5-hydroxymethyl-2-methylpyrimidine <=> ADP + 4-Amino-2-methyl-5-(phosphooxymethyl)pyrimidine (R03471, EC 2.7.1.49). Catalysed by hydroxymethylpyrimidine/phosphomethylpyrimidine kinase: thiD.
3) 4-Amino-2-methyl-5-(phosphooxymethyl)pyrimidine => 4-Amino-5-hydroxymethyl-2-methylpyrimidine diphosphate. Reaction R04509 (thiD), as in step 7 of module M00127.
4) 4-Amino-5-hydroxymethyl-2-methylpyrimidine diphosphate + 4-Methyl-5-(2-phosphooxyethyl)thiazole => Thiamin monophosphate. 4-Amino-5-hydroxymethyl-2-methylpyrimidine diphosphate + 4-Methyl-5-(2-phosphooxyethyl)thiazole <=> Diphosphate + Thiamin monophosphate (R03223, EC 2.5.1.3). Catalysed by thiamine-phosphate pyrophosphorylase: thiE.

Further reactions:
* Thiamin monophosphate => Thiamine. Thiamin monophosphate + H2O <=> Thiamine + Orthophosphate (R02135, EC 3.1.3.1, 3.1.3.100). Catalysed by alkaline phosphatase: phoA (XDD1_0658); ribosome biogenesis GTPase / thiamine phosphate phosphatase: rsgA (XDD1_0399).
* Thiamin diphosphate => Thiamin monophosphate. Thiamin diphosphate + H2O <=> Thiamin monophosphate + Orthophosphate (R00615, EC 3.6.1.-). Catalysed by ribosome biogenesis GTPase / thiamine phosphate phosphatase: rsgA.
* Thiamin diphosphate => Thiamin triphosphate. Thiamin diphosphate + ADP <=> Thiamin triphosphate + AMP (R11319, EC 2.7.4.3). Catalysed by adenylate kinase: adk (XDD1_0910).
* Thiamine => Thiamin monophosphate. ATP + Thiamine <=> ADP + Thiamin monophosphate (R02134, EC 2.7.1.89). Catalysed by thiamine kinase: XDD1_2493.
* D-Glyceraldehyde 3-phosphate + Pyruvate => 1-Deoxy-D-xylulose 5-phosphate. Pyruvate + D-Glyceraldehyde 3-phosphate <=> 1-Deoxy-D-xylulose 5-phosphate + CO2 (R05636, EC 2.2.1.7). Catalysed by 1-deoxy-D-xylulose-5-phosphate synthase: dxs (XDD1_0857).
* [Enzyme]-cysteine + L-Cysteine => [Enzyme]-S-sulfanylcysteine. [Enzyme]-cysteine + L-Cysteine <=> [Enzyme]-S-sulfanylcysteine + L-Alanine (R07460, EC 2.8.1.7). Catalysed by cysteine desulfurase: iscS (XDD1_2787).

Modules complete in this genome:
* Thiamine biosynthesis, prokaryotes, AIR (+ DXP/tyrosine) => TMP/TPP (M00127)
